Novosphingobium sp. ZN18A2

Carbohydrate-active enzymes of this genome, by CAZy family (locus or protein name [GenBank protein]).
Taxonomy ID: 3079861
Lineage: cellular organisms; Bacteria; Pseudomonadati; Pseudomonadota; Alphaproteobacteria; Sphingomonadales; Sphingomonadaceae; Novosphingobium; unclassified Novosphingobium
Glycoside Hydrolases (GH) in 20 proteins; GlycosylTransferases (GT) in 32 proteins; Carbohydrate Esterases (CE) in 1 proteins; Carbohydrate-Binding Modules (CBM) in 2 proteins

GH3
  RXV95_13100 (NagZ) [WWB71744.1]
GH13
  RXV95_07335 [WWB73607.1]
  RXV95_05585 [WWB73283.1]
GH15
  RXV95_02385 [WWB72691.1]
GH16
  RXV95_07730 [WWB73681.1]
GH18+CE4+GT2
  RXV95_08830 [WWB70954.1]
GH23
  RXV95_03765 [WWB72947.1]
  RXV95_05520 [WWB73270.1]
  RXV95_10485 [WWB71262.1]
GH24
  RXV95_01180 [WWB72466.1]
GH25
  RXV95_01460 [WWB72517.1]
GH43
  RXV95_11370 [WWB73810.1]
  RXV95_11375 [WWB71434.1]
GH51
  RXV95_11355 [WWB71431.1]
GH97
  RXV95_07350 [WWB73781.1]
GH102
  RXV95_02835 [WWB72778.1]
GH103
  RXV95_09265 [WWB73798.1]
GH142
  RXV95_11385 [WWB71436.1]
GH171
  RXV95_06840 [WWB73513.1]
GT1
  RXV95_03145 (fragment) [WWB72834.1]
  RXV95_03140 (fragment) [WWB72833.1]
GT2
  RXV95_02620 [WWB72736.1]
  RXV95_14550 [WWB72009.1]
  RXV95_03165 [WWB72838.1]
  RXV95_04315 [WWB73049.1]
  RXV95_07585 [WWB73653.1]
  RXV95_07710 (fragment) [WWB73677.1]
GT4
  RXV95_07680 [WWB73671.1]
  RXV95_08575 [WWB70909.1]
  RXV95_14420 [WWB71991.1]
  RXV95_06950 [WWB73534.1]
  RXV95_03065 [WWB72819.1]
  RXV95_07720 [WWB73679.1]
  RXV95_10715 [WWB71308.1]
  RXV95_08560 [WWB70906.1]
  RXV95_09915 [WWB71155.1]
  RXV95_04650 [WWB73108.1]
GT20
  RXV95_02380 [WWB72690.1]
GT28
  RXV95_12895 (MurG) [WWB71705.1]
GT32
  RXV95_07695 [WWB73674.1]
GT35
  RXV95_04525 [WWB73086.1]
GT39
  RXV95_04230 [WWB73032.1]
GT51
  RXV95_03905 (MtgA) [WWB72974.1]
  RXV95_09850 [WWB71142.1]
  RXV95_15790 [WWB72237.1]
GT119
  RXV95_09395 (RodA) [WWB71058.1]
  RXV95_12900 [WWB71706.1]
GTnc
  RXV95_03160 [WWB72837.1]
  RXV95_14560 [WWB72011.1]
  RXV95_14635 [WWB72023.1]
CBM13+GH43
  RXV95_11390 [WWB71437.1]
CBM50
  RXV95_14880 [WWB72070.1]